MapMan bin: Photosynthesis > photophosphorylation > photosystem II > assembly > assembly factor (RBD1)
Species: Zoysia japonica ssp. nagirizaki
Database: MapMan bin assignment (PLAZA 5.0)
Identifier: 1.1.1.3.15
Parent bin: Photosynthesis > photophosphorylation > photosystem II > assembly

Genes assigned to this bin (1):
- Zjn_sc00095.1.g00550.1.am.mk
